One subsystem of Path2Models BMID000000140951, a genome-scale metabolic model of Lodderomyces elongisporus (strain ATCC 11503 / CBS 2605 / JCM 1781 / NBRC 1676 / NRRL YB-4239): 40 reactions and 27 genes.
The model assigns no subsystems; reactions are grouped by the KEGG pathway of their KEGG reaction, so a group may be only a fragment of its pathway. Arrows are two-way because the pipeline did not curate directions.

1. L-serine hydro-lyase (adding homocysteine; L-cystathionine-forming), EC 4.2.1.22
   H2O + L-cystathionine dizwitterion ⇌ homocysteine zwitterion + L-serine  (intracellular)
   Genes: LELG_01590

2. L-cystathionine L-homocysteine-lyase (deaminating; pyruvate-forming), EC 4.4.1.8
   H2O + L-cystathionine dizwitterion ⇌ homocysteine zwitterion + NH4(+) + pyruvate  (intracellular)
   Genes: LELG_01203

3. 5-Methyltetrahydropteroyltri-L-glutamate:L-homocysteine S-methyltransferase, EC 2.1.1.14
   homocysteine zwitterion + 5-methyltetrahydropteroyltri-L-glutamate(4-) ⇌ tetrahydropteroyltri-L-glutamate(4-) + L-methionine zwitterion  (intracellular)
   Genes: LELG_00202 or LELG_00652

4. R07396, EC 2.6.1.2, 2.6.1.42, 2.6.1.5, 2.6.1.57, 2.6.1.6, 2.6.1.73
   4-methylthio-2-oxobutanoate + L-glutamate ⇌ 2-oxoglutarate + L-methionine zwitterion  (intracellular)
   Genes: LELG_01198

5. L-cysteate:2-oxoglutarate aminotransferase, EC 2.6.1.1
   2-oxoglutarate + L-cysteate(1-) ⇌ 3-sulfonatopyruvate(2-) + L-glutamate  (intracellular)
   Genes: LELG_00624 or LELG_03070

6. 3-sulfino-L-alanine:2-oxoglutarate aminotransferase, EC 2.6.1.-, 2.6.1.1
   2-oxoglutarate + 3-sulfino-L-alanine ⇌ 3-sulfinyl-pyruvate + L-glutamate  (intracellular)
   Genes: LELG_00624 or LELG_03070

7. L-Cysteine:2-oxoglutarate aminotransferase, EC 2.6.1.1, 2.6.1.3
   2-oxoglutarate + L-cysteine zwitterion ⇌ 3-mercaptopyruvate + L-glutamate  (intracellular)
   Genes: LELG_00624 or LELG_03070

8. 3-Mercaptopyruvate:cyanide sulfurtransferase, EC 2.8.1.2
   pyruvate + trioxidosulfanidosulfate(1-) ⇌ 3-mercaptopyruvate + HSO(3)(-)  (intracellular)
   Genes: LELG_02757

9. L-cysteine:2-oxoglutarate aminotransferase, EC 2.6.1.1
   2-oxoglutarate + L-cysteine zwitterion ⇌ 3-mercaptopyruvate + glutamate(1-)  (intracellular)
   Genes: LELG_00624 or LELG_03070

10. O-acetyl-L-homoserine acetate-lyase (L-homocysteine forming), EC 2.5.1.49
   H(+) + thioredoxin + trioxidosulfanidosulfate(1-) + O-acetyl-L-homoserine zwitterion ⇌ homocysteine zwitterion + thioredoxin disulfide + acetate + HSO(3)(-)  (intracellular)
   Genes: LELG_01335

11. O3-acetyl-L-serine:hydrogen-sulfide 2-amino-2-carboxyethyltransferase, EC 2.5.1.47, 2.5.1.49, 2.5.1.65, 4.2.99.8
   acetate + L-cysteine zwitterion ⇌ O-acetyl-L-serine zwitterion + hydrogen sulfide  (intracellular)
   Genes: LELG_04788 or LELG_05575

12. O4-succinyl-L-homoserine:hydrogen sulfide S-(3-amino-3-carboxypropyl)transferase, EC 2.5.1.-, 2.5.1.48, 4.2.99.9
   O-succinyl-L-homoserinate(1-) + hydrogen sulfide ⇌ homocysteine zwitterion + succinate(2-)  (intracellular)
   Genes: LELG_01335

13. S-Adenosyl-L-homocysteine hydrolase, EC 3.3.1.1
   S-adenosyl-L-homocysteine + H2O ⇌ homocysteine zwitterion + adenosine  (intracellular)
   Genes: LELG_04044

14. S-Adenosyl-L-methionine:L-homocysteine S-methyltransferase, EC 2.1.1.-, 2.1.1.10
   H(+) + S-adenosyl-L-homocysteine + L-methionine zwitterion ⇌ homocysteine zwitterion + S-adenosyl-L-methionine  (intracellular)
   Genes: LELG_00652 or LELG_00202

15. S-adenosyl-L-methionine carboxy-lyase [(5-deoxy-5-adenosyl)(3-aminopropyl)methylsulfonium-forming], EC 4.1.1.50
   H(+) + S-adenosyl-L-methionine ⇌ CO(2) + S-adenosylmethioninaminium  (intracellular)
   Genes: LELG_03726

16. S-adenosylmethioninamine:putrescine 3-aminopropyltransferase, EC 2.5.1.16
   H(+) + spermidine(3+) + 5'-S-methyl-5'-thioadenosine ⇌ putrescine + S-adenosylmethioninaminium  (intracellular)
   Genes: LELG_02419

17. S-adenosylmethioninamine:spermidine 3-aminopropyltransferase, EC 2.5.1.16, 2.5.1.22
   H(+) + 5'-S-methyl-5'-thioadenosine + spermine(4+) ⇌ spermidine(3+) + S-adenosylmethioninaminium  (intracellular)
   Genes: LELG_02419

18. ATP:L-methionine S-adenosyltransferase, EC 2.5.1.6
   H2O + ATP + L-methionine zwitterion ⇌ diphosphate(3-) + S-adenosyl-L-methionine + phosphate  (intracellular)
   Genes: LELG_00896

19. 5-Methyltetrahydrofolate:L-homocysteine S-methyltransferase, EC 2.1.1.13, 2.1.1.14
   L-methionine zwitterion + (6S)-5,6,7,8-tetrahydrofolate ⇌ homocysteine zwitterion + 5-methyltetrahydrofolate(2-)  (intracellular)
   Genes: LELG_00202 or LELG_00652

20. Trimethylaminoacetate:L-homosysteine S-methyltransferase, EC 2.1.1.5
   homocysteine zwitterion + betaine ⇌ N,N-dimethylglycine zwitterion + L-methionine zwitterion  (intracellular)
   Genes: LELG_00202 or LELG_00652

21. L-Methionine:oxygen oxidoreductase (deaminating), EC 1.4.3.2
   H2O + dioxygen + L-methionine zwitterion ⇌ NH4(+) + hydrogen peroxide + 4-methylthio-2-oxobutanoate  (intracellular)
   Genes: LELG_01198

22. 1,2-dihydroxy-5-(methylthio)pent-1-en-3-one:oxygen oxidoreductase (formate-forming), EC 1.13.11.54
   H(+) + 4-methylthio-2-oxobutanoate + formate ⇌ dioxygen + 1,2-dihydroxy-3-keto-5-methylthiopentene  (intracellular)
   Genes: LELG_00784

23. 1,2-dihydroxy-5-(methylthio)pent-1-en-3-one:oxygen oxidoreductase (formate- and CO-forming), EC 1.13.11.53
   H(+) + dioxygen + 1,2-dihydroxy-3-keto-5-methylthiopentene ⇌ H(+) + 3-(methylthio)propionate + carbon monoxide(1+) + formate  (intracellular)
   Genes: LELG_00784

24. 2-hydroxy-5-(methylthio)-3-oxopent-1-enyl phosphate phosphohydrolase, EC 3.1.3.77, 3.1.3.87
   H2O + 5-(methylsulfanyl)-2,3-dioxopentyl phosphate(2-) ⇌ H(+) + 1,2-dihydroxy-3-keto-5-methylthiopentene + phosphate  (intracellular)
   Genes: LELG_00943

25. L-Cysteine:oxygen oxidoreductase, EC 1.13.11.20
   H(+) + 3-sulfino-L-alanine ⇌ dioxygen + L-cysteine zwitterion  (intracellular)
   Genes: LELG_05361

26. L-cystathionine cysteine-lyase (deaminating; 2-oxobutanoate-forming), EC 4.4.1.1
   H2O + L-cystathionine dizwitterion ⇌ NH4(+) + 2-oxobutanoate + L-cysteine zwitterion  (intracellular)
   Genes: LELG_03059

27. O-Succinyl-L-homoserine succinate-lyase (deaminating; 2-oxobutanoate-forming), EC 2.5.1.48, 4.2.99.9
   H(+) + H2O + O-succinyl-L-homoserinate(1-) ⇌ 2 H(+) + NH4(+) + 2-oxobutanoate + succinate(2-)  (intracellular)
   Genes: LELG_01335

28. L-Cystine L-Cysteine-lyase (deaminating), EC 4.4.1.1, 4.4.1.8
   H2O + L-cystine zwitterion ⇌ NH4(+) + pyruvate + 3-disulfanyl-L-alanine zwitterion  (intracellular)
   Genes: LELG_01203 or LELG_03059

29. L-Cysteine hydrogen-sulfide-lyase (deaminating; pyruvate-forming), EC 4.1.99.1, 4.4.1.1, 4.4.1.8
   H2O + L-cysteine zwitterion ⇌ H(+) + NH4(+) + pyruvate + hydrogen sulfide  (intracellular)
   Genes: LELG_01203 or LELG_03059

30. O-acetyl-L-homoserine:hydrogen sulfide S-(3-amino-3-carboxypropyl)transferase, EC 2.5.1.49, 4.2.99.10, 4.2.99.8
   O-acetyl-L-homoserine zwitterion + hydrogen sulfide ⇌ homocysteine zwitterion + acetate  (intracellular)
   Genes: LELG_01335

31. O-Acetyl-L-homoserine succinate-lyase (adding cysteine), EC 2.5.1.48, 2.5.1.49, 4.2.99.9
   H(+) + acetate + L-cystathionine dizwitterion ⇌ L-cysteine zwitterion + O-acetyl-L-homoserine zwitterion  (intracellular)
   Genes: LELG_01335

32. Acetyl-CoA:L-homoserine O-acetyltransferase, EC 2.3.1.31
   CoA + O-acetyl-L-homoserine zwitterion ⇌ acetyl-CoA(4-) + L-homoserine zwitterion  (intracellular)
   Genes: LELG_00082 or LELG_03496

33. L-Homoserine:NAD+ oxidoreductase, EC 1.1.1.3
   H(+) + NADH(2-) + L-aspartate 4-semialdehyde ⇌ L-homoserine zwitterion + NAD(+)  (intracellular)
   Genes: LELG_01600

34. L-homoserine:NADP+ oxidoreductase, EC 1.1.1.3
   H(+) + L-aspartate 4-semialdehyde + NADPH ⇌ L-homoserine zwitterion + NADP(+)  (intracellular)
   Genes: LELG_01600

35. L-Aspartate-4-semialdehyde:NADP+ oxidoreductase (phosphorylating), EC 1.2.1.11
   H(+) + 4-phosphonato-L-aspartic acid(2-) + NADPH ⇌ L-aspartate 4-semialdehyde + NADP(+) + phosphate  (intracellular)
   Genes: LELG_00752

36. O-Succinyl-L-homoserine succinate-lyase (adding cysteine), EC 2.5.1.48, 4.2.99.9
   H(+) + succinate(2-) + L-cystathionine dizwitterion ⇌ L-cysteine zwitterion + O-succinyl-L-homoserinate(1-)  (intracellular)
   Genes: LELG_01335

37. ATP:L-aspartate 4-phosphotransferase, EC 2.7.2.4
   ATP + L-aspartate(1-) ⇌ 4-phosphonato-L-aspartic acid(2-) + ADP  (intracellular)
   Genes: LELG_05643

38. S-methyl-5-thio-D-ribulose-1-phosphate hydro-lyase, EC 4.2.1.109
   H2O + 5-(methylsulfanyl)-2,3-dioxopentyl phosphate(2-) ⇌ S-methyl-5-thio-D-ribulose 1-phosphate(2-)  (intracellular)
   Genes: LELG_04130

39. 5-Methylthio-5-deoxy-D-ribose-1-phosphate ketol-isomerase, EC 5.3.1.23
   S-methyl-5-thio-alpha-D-ribose 1-phosphate(2-) ⇌ S-methyl-5-thio-D-ribulose 1-phosphate(2-)  (intracellular)
   Genes: LELG_01160

40. S-methyl-5'-thioadenosine:phosphate S-methyl-5-thio-alpha-D-ribosyl-transferase, EC 2.4.2.28
   adenine + S-methyl-5-thio-alpha-D-ribose 1-phosphate(2-) ⇌ 5'-S-methyl-5'-thioadenosine + phosphate  (intracellular)
   Genes: LELG_02245

Subsystem: Cysteine and methionine metabolism